UMP biosynthesis via de novo pathway in Chaetomium globosum CBS 148.51

Class: Pyrimidine metabolism. Proteins placed by automatic annotation (unreviewed entries).

Sub-pathway: (S)-dihydroorotate from bicarbonate
Step 2 of 3: aspartate carbamoyltransferase (EC 2.1.3.2); carbamoyl-phosphate synthase (glutamine-hydrolyzing) (EC 6.3.5.5); carbamoyl-phosphate synthase (ammonia) (EC 6.3.4.16). Genes: CHGG_04727 (Q2H0G9)
  carbamoyl phosphate + L-aspartate = N-carbamoyl-L-aspartate + phosphate + H(+) [RHEA:20013]
  hydrogencarbonate + L-glutamine + 2 ATP + H2O = carbamoyl phosphate + L-glutamate + 2 ADP + phosphate + 2 H(+) [RHEA:18633]
  hydrogencarbonate + NH4(+) + 2 ATP = carbamoyl phosphate + 2 ADP + phosphate + 2 H(+) [RHEA:18029]

Sub-pathway: UMP from orotate
Step 1 of 2: orotate phosphoribosyltransferase (EC 2.4.2.10). Genes: CHGG_04813 (Q2H083)
  orotidine 5'-phosphate + diphosphate = orotate + 5-phospho-alpha-D-ribose 1-diphosphate [RHEA:10380]

Not placed at a step:
Member: dihydroorotate oxidase (fumarate) (EC 1.3.98.1). Genes: CHGG_07035 (Q2GYB9)
  (S)-dihydroorotate + fumarate = orotate + succinate [RHEA:30059]
Other members. Genes: CHGG_08196 (Q2GV08), CHGG_07028 (Q2GYC6)
